A KEGG organism pathway
Organism: Maridesulfovibrio hydrothermalis (Prokaryotes > Bacteria > Thermodesulfobacteriota > Maridesulfovibrio)
Genes are placed on KEGG's reference pathway by orthology. The organism may not use every step.
Only part of this genome's gene assignments is listed here.

Reaction sequence 1 (genes listed for only part of it):
Step 1: GTP => 2,5-Diamino-6-(5-phospho-D-ribosylamino)pyrimidin-4(3H)-one. GTP + 4 H2O <=> Formate + 2,5-Diamino-6-(5-phospho-D-ribosylamino)pyrimidin-4(3H)-one + 2 Orthophosphate (R00425, EC 3.5.4.25). Catalysed by 3,4-dihydroxy 2-butanone 4-phosphate synthase / GTP cyclohydrolase II: ribAB (DESAM_20250).
Step 2: 2,5-Diamino-6-(5-phospho-D-ribosylamino)pyrimidin-4(3H)-one => 5-Amino-6-(5'-phosphoribosylamino)uracil. 2,5-Diamino-6-(5-phospho-D-ribosylamino)pyrimidin-4(3H)-one + H2O <=> 5-Amino-6-(5'-phosphoribosylamino)uracil + Ammonia (R03459, EC 3.5.4.26). Catalysed by diaminohydroxyphosphoribosylaminopyrimidine deaminase / 5-amino-6-(5-phosphoribosylamino)uracil reductase: DESAM_20247.
Step 3: 5-Amino-6-(5'-phosphoribosylamino)uracil => 5-Amino-6-(5'-phospho-D-ribitylamino)uracil. 5-Amino-6-(5'-phospho-D-ribitylamino)uracil + NADP+ <=> 5-Amino-6-(5'-phosphoribosylamino)uracil + NADPH + H+ (R03458, EC 1.1.1.193). Catalysed by diaminohydroxyphosphoribosylaminopyrimidine deaminase / 5-amino-6-(5-phosphoribosylamino)uracil reductase: DESAM_20247.
Step 4: 5-Amino-6-(5'-phospho-D-ribitylamino)uracil => 5-Amino-6-(1-D-ribitylamino)uracil. Reaction R07280.
Step 5: New starting compound: D-Ribulose 5-phosphate => L-3,4-Dihydroxybutan-2-one 4-phosphate. D-Ribulose 5-phosphate <=> L-3,4-Dihydroxybutan-2-one 4-phosphate + Formate (R07281, EC 4.1.99.12). Catalysed by 3,4-dihydroxy 2-butanone 4-phosphate synthase: ribB (DESAM_22405); 3,4-dihydroxy 2-butanone 4-phosphate synthase / GTP cyclohydrolase II: ribAB.
Step 6: 5-Amino-6-(1-D-ribitylamino)uracil + L-3,4-Dihydroxybutan-2-one 4-phosphate => 6,7-Dimethyl-8-(D-ribityl)lumazine. 5-Amino-6-(1-D-ribitylamino)uracil + L-3,4-Dihydroxybutan-2-one 4-phosphate <=> 6,7-Dimethyl-8-(D-ribityl)lumazine + 2 H2O + Orthophosphate (R04457, EC 2.5.1.78). Catalysed by 6,7-dimethyl-8-ribityllumazine synthase: ribH (DESAM_20251).
Step 7: 6,7-Dimethyl-8-(D-ribityl)lumazine => Riboflavin. 2 6,7-Dimethyl-8-(D-ribityl)lumazine <=> Riboflavin + 5-Amino-6-(1-D-ribitylamino)uracil (R00066, EC 2.5.1.9). Catalysed by riboflavin synthase: ribE (DESAM_20248).
Step 8: Riboflavin => FMN. ATP + Riboflavin <=> ADP + FMN (R00549, EC 2.7.1.26). Catalysed by riboflavin kinase / FMN adenylyltransferase: DESAM_23140.
Step 9: FMN => FAD. ATP + FMN <=> Diphosphate + FAD (R00161, EC 2.7.7.2). Catalysed by riboflavin kinase / FMN adenylyltransferase: DESAM_23140.

Further reactions:
Dimethylallyl phosphate + Reduced FMN => Prenylated FMNH2. Dimethylallyl phosphate + Reduced FMN <=> Prenylated FMNH2 + Orthophosphate (R11225, EC 2.5.1.129). Catalysed by flavin prenyltransferase: DESAM_22234.

The pathway described above: Riboflavin metabolism - Maridesulfovibrio hydrothermalis
KEGG pathway dhy00740
Class: Metabolism > Metabolism of cofactors and vitamins
